# Pinene, camphor and geraniol degradation - Rouxiella chamberiensis
KEGG pathway rcb00907
Organism: Rouxiella chamberiensis (Prokaryotes > Bacteria > Enterobacteria > Rouxiella)
Derived from the reference map by orthology, which does not show that the pathway is active here.
Class: Metabolism > Metabolism of terpenoids and polyketides

Reactions:
7-Methyl-3-oxo-6-octenoyl-CoA => 5-Methylhex-4-enoyl-CoA. 7-Methyl-3-oxo-6-octenoyl-CoA + CoA <=> 5-Methylhex-4-enoyl-CoA + Acetyl-CoA (R08091, EC 2.3.1.16). Catalysed by acetyl-CoA acyltransferase: fadA (O1V66_15985), fadI (O1V66_01895).
(2E)-5-Methylhexa-2,4-dienoyl-CoA => 3-Hydroxy-5-methylhex-4-enoyl-CoA. (2E)-5-Methylhexa-2,4-dienoyl-CoA + H2O <=> 3-Hydroxy-5-methylhex-4-enoyl-CoA (R08093, EC 4.2.1.17). Catalysed by 3-hydroxyacyl-CoA dehydrogenase / enoyl-CoA hydratase / 3-hydroxybutyryl-CoA epimerase / enoyl-CoA isomerase: fadB (O1V66_15980).
3-Hydroxy-5-methylhex-4-enoyl-CoA => 5-Methyl-3-oxo-4-hexenoyl-CoA. 3-Hydroxy-5-methylhex-4-enoyl-CoA + NAD+ <=> 5-Methyl-3-oxo-4-hexenoyl-CoA + NADH + H+ (R08094, EC 1.1.1.35). Catalysed by 3-hydroxyacyl-CoA dehydrogenase / enoyl-CoA hydratase / 3-hydroxybutyryl-CoA epimerase / enoyl-CoA isomerase: fadB.
5-Methyl-3-oxo-4-hexenoyl-CoA => 3-Methylcrotonyl-CoA. 5-Methyl-3-oxo-4-hexenoyl-CoA + CoA <=> 3-Methylcrotonyl-CoA + Acetyl-CoA (R08095, EC 2.3.1.16). Catalysed by acetyl-CoA acyltransferase: fadA, fadI.
cis-2-Methyl-5-isopropylhexa-2,5-dienoyl-CoA => 3-Hydroxy-2,6-dimethyl-5-methylene-heptanoyl-CoA. cis-2-Methyl-5-isopropylhexa-2,5-dienoyl-CoA + H2O <=> 3-Hydroxy-2,6-dimethyl-5-methylene-heptanoyl-CoA (R06411, EC 4.2.1.17). Catalysed by 3-hydroxyacyl-CoA dehydrogenase / enoyl-CoA hydratase / 3-hydroxybutyryl-CoA epimerase / enoyl-CoA isomerase: fadB.
trans-2-Methyl-5-isopropylhexa-2,5-dienoyl-CoA => 3-Hydroxy-2,6-dimethyl-5-methylene-heptanoyl-CoA. trans-2-Methyl-5-isopropylhexa-2,5-dienoyl-CoA + H2O <=> 3-Hydroxy-2,6-dimethyl-5-methylene-heptanoyl-CoA (R06412, EC 4.2.1.17). Catalysed by 3-hydroxyacyl-CoA dehydrogenase / enoyl-CoA hydratase / 3-hydroxybutyryl-CoA epimerase / enoyl-CoA isomerase: fadB.
